Organism: Parenemella sanctibonifatiensis. Proteins placed by automatic annotation (unreviewed entries).

Member: trehalose-phosphatase (EC 3.1.3.12). Genes: otsB (CGZ91_04755, A0A255EMH7)
  alpha,alpha-trehalose 6-phosphate + H2O = alpha,alpha-trehalose + phosphate [RHEA:23420]
Other members. Genes: treZ (CGZ91_12145, A0A255EBT8)

Pathway: trehalose biosynthesis (glycan biosynthesis) in Parenemella sanctibonifatiensis.
